Organism: BD1-7 clade bacterium. Proteins placed by automatic annotation (unreviewed entries).

Sub-pathway: GDP-alpha-D-mannose from alpha-D-mannose 1-phosphate (GTP route)
Step 1 of 1: mannose-1-phosphate guanylyltransferase (EC 2.7.7.13). Genes: algA (OPDIPICF_00546, A0A5S9N119)
  alpha-D-mannose 1-phosphate + GTP + H(+) = GDP-alpha-D-mannose + diphosphate [RHEA:15229]

Pathway: GDP-alpha-D-mannose biosynthesis (nucleotide-sugar biosynthesis) in BD1-7 clade bacterium.
